Chromatin organisation > nucleosome remodeling > SWR1 chromatin remodeling complex > helicase component RVB
Coffea canephora, MapMan bin assignment (PLAZA 5.0)

Identifier: 12.4.4.5
Parent bin: Chromatin organisation > nucleosome remodeling > SWR1 chromatin remodeling complex

Genes assigned to this bin (2):
- Cc07_g07250
- Cc01_g11170
